MapMan bin: Protein biosynthesis > ribosome biogenesis > small ribosomal subunit (SSU) > SSU processome > pre-40S ribosomal subunit nuclear assembly > assembly factor (UTP2/NOP14)
Species: Populus trichocarpa
Database: MapMan bin assignment (PLAZA 5.0)
Identifier: 17.1.3.2.1.6
Parent bin: Protein biosynthesis > ribosome biogenesis > small ribosomal subunit (SSU) > SSU processome > pre-40S ribosomal subunit nuclear assembly

Genes assigned to this bin (1):
- LOC7482254 (uncharacterized LOC7482254)
